Pathway: Protein export - Desulfovibrio falkowii
KEGG pathway dfk03060
Organism: Desulfovibrio falkowii (Prokaryotes > Bacteria > Thermodesulfobacteriota > Desulfovibrio)
Genes are placed on KEGG's reference pathway by orthology. The organism may not use every step.
Only part of this genome's gene assignments is listed here.
Class: Genetic Information Processing > Folding, sorting and degradation

The protein export is the active transport of proteins from the cytoplasm to the exterior of the cell, or to the periplasmic compartment in Gram-negative bacteria. The sec dependent pathway is the general protein export system that transports newly synthesized proteins into or across the cell membrane. The translocation channel is formed from a conserved trimeric membrane protein complex, called the Sec61/SecY complex. The twin-arginine translocation (Tat) pathway is another protein transport system that transports folded proteins in bacteria, archaea, and chloroplasts. Many Tat systems comprise three functionally different membrane proteins, TatA, TatB, and TatC, but TatA and TatE seem to have overlapping functions, with TatA having by far the more important role.

## Genes
- secE (ACF3NB_02155): preprotein translocase subunit SecE [K03073]
- secF (ACF3NB_00255): preprotein translocase subunit SecF [K03074]
- secG (ACF3NB_04900): preprotein translocase subunit SecG [K03075]
- secY (ACF3NB_07670): preprotein translocase subunit SecY [K03076]
- ftsY (ACF3NB_07785): fused signal recognition particle receptor [K03110]
- yajC (ACF3NB_00245): preprotein translocase subunit YajC [K03210]
